Clusters of the STRING functional association network
Organism: Snodgrassella alvi wkB2

Mixed, incl. Isochorismatase-like, and AI-2E family transporter: AHN27545.1, AHN27546.1, AHN27549.1, AHN27970.1, AHN27971.1, AHN29126.1
Mixed, incl. Lipoprotein, and YCII-related: AHN28246.1, AHN28247.1, AHN28902.1, AHN28903.1, AHN28904.1, AHN28905.1, AHN28906.1, AHN28907.1, AHN29214.1, AHN29216.1, AHN29300.1, AHN29301.1, AHN29302.1, AHN29303.1, AHN29304.1, AHN29307.1, AHN29308.1, AHN29309.1, AHN29310.1
Mostly uncharacterized, incl. YCII-related, and Protein transport across the cell outer membrane: AHN28246.1, AHN28247.1, AHN28902.1, AHN28903.1, AHN28904.1, AHN28905.1, AHN28906.1, AHN28907.1, AHN29300.1, AHN29301.1, AHN29302.1
Mixed, incl. Protein transport across the cell outer membrane, and Pectin lyase fold/virulence factor: AHN28905.1, AHN28906.1, AHN28907.1, AHN29300.1, AHN29301.1, AHN29302.1
tRNA aminoacylation: leuS, lysS, ileS, alaS, gluQ, pheT, pheS, infC, thrS, serS, aspS, argS, proS, trpS, metG, valS
Mixed, incl. YCII-related, and Pseudouridine synthase, RsuA/RluB/E/F: AHN28246.1, AHN28247.1, AHN28902.1, AHN28903.1, AHN28904.1
Mixed, incl. VENN motif-containing domain, and Infection with Mycobacterium tuberculosis: AHN29303.1, AHN29304.1, AHN29307.1, AHN29308.1, AHN29309.1, AHN29310.1
tRNA aminoacylation: leuS, lysS, ileS, alaS, gluQ, aspS, argS, proS, metG, valS
Mixed, incl. Iron ion homeostasis, and SIS domain: AHN28682.1, AHN29322.1, AHN29323.1, AHN29324.1, AHN29325.1, AHN29335.1, AHN29336.1, AHN29337.1, AHN29338.1, AHN29340.1, AHN29341.1, AHN29342.1
Mixed, incl. Vitamin transport, and Transcriptional repressor, C-terminal: AHN29335.1, AHN29336.1, AHN29337.1, AHN29338.1, AHN29340.1, AHN29341.1, AHN29342.1
Mixed, incl. SIS domain, and Papain-like cysteine peptidase superfamily: AHN28682.1, AHN29322.1, AHN29323.1, AHN29324.1, AHN29325.1
Mixed, incl. DNA modification, and Double-strand break repair: AHN27473.1, AHN27474.1, AHN27475.1, AHN27476.1, AHN27477.1, slyX, AHN27726.1, AHN27727.1, AHN27728.1, AHN27729.1, recB, recC, AHN27732.1, AHN28184.1, recD, AHN28317.1, AHN28318.1, AHN28398.1, AHN28579.1, AHN28580.1, AHN28581.1, AHN28582.1, AHN28897.1, AHN28898.1, AHN28899.1, AHN28900.1, AHN29084.1, AHN29085.1, AHN29086.1, AHN29122.1, AHN29123.1, AHN29124.1, AHN29125.1, AHN29224.1, AHN29225.1, AHN29272.1, AHN29273.1, AHN29275.1, AHN29276.1, AHN29277.1, AHN29278.1, AHN29279.1, AHN29640.1, AHN29641.1, AHN29642.1, AHN29643.1, AHN29644.1, AHN29645.1
Aminoacyl-tRNA synthetase, class Ia, anticodon-binding: leuS, ileS, argS, proS, metG
Mixed, incl. DNA modification, and Sel1-like repeat: slyX, AHN28184.1, AHN28317.1, AHN28318.1, AHN28398.1, AHN28579.1, AHN28580.1, AHN28581.1, AHN28582.1, AHN28897.1, AHN28898.1, AHN28899.1, AHN28900.1, AHN29084.1, AHN29085.1, AHN29086.1, AHN29122.1, AHN29123.1, AHN29124.1, AHN29125.1, AHN29224.1, AHN29225.1, AHN29272.1, AHN29273.1, AHN29275.1, AHN29276.1, AHN29277.1, AHN29278.1, AHN29279.1, AHN29640.1, AHN29641.1, AHN29642.1, AHN29643.1, AHN29644.1, AHN29645.1
Mixed, incl. DNA modification, and Cro/C1-type helix-turn-helix domain: slyX, AHN28184.1, AHN28317.1, AHN28318.1, AHN28398.1, AHN28579.1, AHN28580.1, AHN28581.1, AHN28582.1, AHN29122.1, AHN29224.1, AHN29225.1, AHN29272.1, AHN29273.1, AHN29275.1, AHN29276.1, AHN29277.1, AHN29278.1, AHN29279.1, AHN29640.1, AHN29641.1, AHN29642.1, AHN29643.1, AHN29644.1, AHN29645.1
Mixed, incl. DNA modification, and Methyltransferase domain: AHN28579.1, AHN28580.1, AHN28581.1, AHN28582.1, AHN29122.1, AHN29272.1, AHN29273.1, AHN29275.1, AHN29276.1, AHN29277.1, AHN29278.1, AHN29279.1, AHN29640.1, AHN29641.1, AHN29642.1, AHN29643.1, AHN29644.1, AHN29645.1
Mixed, incl. DNA restriction-modification system, and N-6 DNA Methylase: AHN28579.1, AHN28580.1, AHN28581.1, AHN28582.1, AHN29122.1, AHN29640.1, AHN29641.1, AHN29642.1, AHN29643.1, AHN29644.1, AHN29645.1
Mixed, incl. DNA restriction-modification system, and Hexapeptide repeat: AHN29640.1, AHN29641.1, AHN29642.1, AHN29643.1, AHN29644.1, AHN29645.1
DNA translocase activity, and N-6 DNA Methylase: AHN28579.1, AHN28580.1, AHN28581.1, AHN28582.1, AHN29122.1
Mixed, incl. Methyltransferase domain, and Restriction/modification DNA-methyltransferase: AHN29275.1, AHN29276.1, AHN29277.1, AHN29278.1, AHN29279.1
Mixed, incl. Cro/C1-type helix-turn-helix domain, and Sugar (and other) transporter: slyX, AHN28184.1, AHN28317.1, AHN28318.1, AHN28398.1, AHN29224.1, AHN29225.1
Mixed, incl. Type III R-M EcoP15I, C-terminal, and Helicase/UvrB, N-terminal: AHN29084.1, AHN29085.1, AHN29086.1, AHN29123.1, AHN29124.1, AHN29125.1
Mixed, incl. Double-strand break repair via homologous recombination, and TonB dependent receptor: AHN27473.1, AHN27474.1, AHN27475.1, AHN27476.1, AHN27477.1, AHN27726.1, AHN27727.1, AHN27728.1, AHN27729.1, recB, recC, AHN27732.1, recD
Exodeoxyribonuclease V complex: AHN27728.1, AHN27729.1, recB, recC, recD
Double-strand break repair via homologous recombination, and DNA methylation on adenine: AHN27473.1, AHN27474.1, AHN27475.1, AHN27476.1, AHN27477.1
SNARE associated Golgi protein, and Carboxypeptidase: AHN28716.1, AHN29020.1, AHN29023.1, AHN29026.1, AHN29139.1
Mostly uncharacterized, incl. Band 7 domain, and Response to acidic pH: AHN27398.1, AHN27543.1, AHN27693.1, AHN27694.1, AHN27695.1, AHN27696.1, AHN27747.1, AHN27748.1, AHN27749.1, AHN27751.1, AHN28409.1, AHN28410.1, AHN28412.1, AHN28414.1, AHN28415.1, AHN28416.1, AHN28417.1, AHN29429.1
Mixed, incl. Band 7 domain, and Response to acidic pH: AHN28409.1, AHN28410.1, AHN28412.1, AHN28414.1, AHN28415.1, AHN28416.1, AHN28417.1, AHN29429.1
Mixed, incl. KAP family P-loop domain, and Coiled coil: AHN27398.1, AHN27543.1, AHN27747.1, AHN27748.1, AHN27749.1, AHN27751.1
Mixed, incl. Alcohol dehydrogenase, zinc-type, conserved site, and Esterase-like: AHN27916.1, AHN28021.1, AHN28059.1, AHN28060.1, AHN28161.1, AHN28162.1, AHN28163.1, AHN28177.1, AHN28178.1, AHN28179.1, AHN28942.1, AHN28943.1, AHN29485.1, AHN29486.1
Alcohol dehydrogenase, zinc-type, conserved site: AHN27916.1, AHN28021.1, AHN28059.1, AHN29485.1, AHN29486.1
Mixed, incl. Carbohydrate binding, and ArgJ-like domain superfamily: AHN28161.1, AHN28162.1, AHN28163.1, AHN28177.1, AHN28178.1, AHN28179.1
Amino acid permease, and Suppression of phagosomal maturation: AHN28097.1, AHN28099.1, AHN28100.1, AHN29423.1, AHN29424.1
Mixed, incl. Major Facilitator Superfamily, and Response to hydroperoxide: AHN27540.1, AHN28585.1, AHN28586.1, AHN28587.1, AHN28617.1, AHN28691.1, AHN28692.1, AHN28693.1, AHN28694.1, AHN28778.1, AHN28779.1, AHN28781.1, AHN28782.1, AHN29083.1, AHN29185.1, AHN29186.1, AHN29196.1, AHN29197.1, AHN29198.1, AHN29200.1, AHN29353.1, AHN29354.1, AHN29356.1, AHN29675.1, AHN29676.1, AHN29677.1, AHN29678.1, AHN29679.1
Mixed, incl. Major Facilitator Superfamily, and Response to hydroperoxide: AHN27540.1, AHN28585.1, AHN28586.1, AHN28587.1, AHN28617.1, AHN29083.1, AHN29185.1, AHN29186.1, AHN29196.1, AHN29197.1, AHN29198.1, AHN29200.1, AHN29353.1, AHN29354.1, AHN29356.1, AHN29675.1, AHN29676.1, AHN29677.1, AHN29678.1, AHN29679.1
Mixed, incl. Carbohydrate transport, and Suppression of phagosomal maturation: AHN27540.1, AHN28585.1, AHN28586.1, AHN28587.1, AHN29083.1, AHN29185.1, AHN29186.1
Mixed, incl. Response to hydroperoxide, and YadA-like membrane anchor domain: AHN28617.1, AHN29675.1, AHN29676.1, AHN29677.1, AHN29678.1, AHN29679.1
Mixed, incl. TatD related DNase, and Single-stranded RNA binding: AHN28691.1, AHN28692.1, AHN28693.1, AHN28694.1, AHN28778.1, AHN28779.1, AHN28781.1, AHN28782.1
Mixed, incl. Secretion by cell, and RHS protein: AHN27479.1, AHN27480.1, AHN27481.1, AHN27482.1, AHN27483.1, AHN27484.1, AHN27486.1, AHN27487.1, AHN27488.1, AHN27489.1, AHN27490.1, AHN27491.1, AHN27492.1, AHN27493.1, AHN27494.1, AHN27495.1, AHN27496.1, AHN27498.1, AHN27499.1, AHN27500.1, AHN27504.1, AHN27505.1, AHN27506.1, AHN27507.1, AHN27508.1, AHN27513.1, AHN28293.1, AHN28294.1, AHN28295.1, AHN28296.1, AHN28297.1, AHN28298.1, AHN28299.1, AHN28300.1, AHN28301.1, AHN28302.1, AHN28303.1, AHN28638.1, AHN28639.1, AHN28640.1, AHN28641.1, AHN28742.1, AHN28743.1, AHN28744.1, AHN28745.1, AHN28746.1, AHN28747.1, AHN28748.1, AHN29127.1, AHN29128.1, AHN29129.1, AHN29130.1, AHN29383.1, AHN29384.1, AHN29484.1
Secretion by cell, and Hcp1-like superfamily: AHN27479.1, AHN27480.1, AHN27481.1, AHN27482.1, AHN27483.1, AHN27484.1, AHN27486.1, AHN27487.1, AHN27488.1, AHN27489.1, AHN27490.1, AHN27491.1, AHN27492.1, AHN27493.1, AHN27494.1, AHN27495.1, AHN27496.1, AHN27498.1, AHN28293.1, AHN28294.1, AHN28295.1, AHN28296.1, AHN28297.1, AHN28298.1, AHN28299.1, AHN28300.1, AHN28301.1, AHN28302.1, AHN28303.1, AHN28742.1, AHN28743.1, AHN28744.1, AHN28745.1, AHN28747.1, AHN28748.1
